Protein lipoylation via exogenous pathway in Levilactobacillus brevis ATCC 367

Class: Protein modification. Proteins placed by automatic annotation (unreviewed entries).

Sub-pathway: protein N(6)-(lipoyl)lysine from lipoate
Step 1 of 2: lipoate--protein ligase (EC 6.3.1.20). Genes: LVIS_1950 (Q03P63), LVIS_1647 (Q03Q00), LVIS_0180 (Q03TX6)
  L-lysyl-[lipoyl-carrier protein] + (R)-lipoate + ATP = N(6)-[(R)-lipoyl]-L-lysyl-[lipoyl-carrier protein] + AMP + diphosphate + H(+) [RHEA:49288]
